NAD(+) biosynthesis in Auraticoccus monumenti

Class: Cofactor biosynthesis. Proteins placed by automatic annotation (unreviewed entries).

Sub-pathway: iminoaspartate from L-aspartate (oxidase route)
Step 1 of 1: L-aspartate oxidase (EC 1.4.3.16). Genes: SAMN04489747_1019 (A0A1G6V1G8)
  L-aspartate + O2 = iminosuccinate + H2O2 [RHEA:25876]

Sub-pathway: nicotinate D-ribonucleotide from nicotinate
Step 1 of 1: nicotinate phosphoribosyltransferase (EC 6.3.4.21). Genes: SAMN04489747_2263 (A0A1G6ZDZ6)
  5-phospho-alpha-D-ribose 1-diphosphate + nicotinate + ATP + H2O = nicotinate beta-D-ribonucleotide + ADP + phosphate + diphosphate [RHEA:36163]

Sub-pathway: quinolinate from L-kynurenine
Step 2 of 3: kynureninase (EC 3.7.1.3). Genes: SAMN04489747_2505 (A0A1G7A4W6)
  3-hydroxy-L-kynurenine + H2O = 3-hydroxyanthranilate + L-alanine + H(+) [RHEA:25143]
  L-kynurenine + H2O = anthranilate + L-alanine + H(+) [RHEA:16813]

Sub-pathway: quinolinate from iminoaspartate
Step 1 of 1: quinolinate synthase (EC 2.5.1.72). Genes: nadA (SAMN04489747_1020, A0A1G6V3C5)
  iminosuccinate + dihydroxyacetone phosphate = quinolinate + phosphate + 2 H2O + H(+) [RHEA:25888]

Sub-pathway: nicotinate D-ribonucleotide from quinolinate
Step 1 of 1: nicotinate-nucleotide diphosphorylase (carboxylating) (EC 2.4.2.19). Genes: SAMN04489747_1018 (A0A1G6V1G5)
  nicotinate beta-D-ribonucleotide + CO2 + diphosphate = quinolinate + 5-phospho-alpha-D-ribose 1-diphosphate + 2 H(+) [RHEA:12733]

Sub-pathway: deamido-NAD(+) from nicotinate D-ribonucleotide
Step 1 of 1: nicotinate-nucleotide adenylyltransferase (EC 2.7.7.18). Genes: nadD (SAMN04489747_3988, A0A1G7EM62)
  nicotinate beta-D-ribonucleotide + ATP + H(+) = deamido-NAD(+) + diphosphate [RHEA:22860]

Sub-pathway: NAD(+) from deamido-NAD(+) (L-Gln route)
Step 1 of 1: NAD(+) synthase (glutamine-hydrolyzing) (EC 6.3.5.1). Genes: nadE (SAMN04489747_3762, A0A1G7DYQ8)
  deamido-NAD(+) + L-glutamine + ATP + H2O = L-glutamate + AMP + diphosphate + NAD(+) + H(+) [RHEA:24384]

Sub-pathway: NAD(+) from deamido-NAD(+) (ammonia route)
Step 1 of 1: NAD(+) synthase (EC 6.3.1.5). Genes: nadE (SAMN04489747_0854, A0A1G6UCS8)
  deamido-NAD(+) + NH4(+) + ATP = AMP + diphosphate + NAD(+) + H(+) [RHEA:21188]
